# Vang0228s00230 targets

Organism: Vigna angularis
Source: PlantRegMap
Method: promoter motif matches that lie in conserved elements or pass the FunTFBS conservation filter

Targets with a functional binding site (FunTFBS) (15):
Vang0002ss01800 Vang06g18460 Vang05g09370 Vang0021ss02100 Vang01g01390 Vang08g01920 Vang06g06100 Vang06g24980 Vang0058ss00800 Vang0148s00110 Vang0082s00040 Vang01g18880 Vang06g11220 Vang10g01210 Vang02g04350

Targets with a motif in a conserved element (49):
Vang0002ss01220, Vang0010ss00340, Vang0010ss01510, Vang0021ss01060, Vang0021ss02820, Vang0022ss00630, Vang0032ss00880, Vang0057ss02220, Vang0062ss00350, Vang0065s00250, Vang0090s00200, Vang0221s00020, Vang0255s00110, Vang02g01380, Vang02g12920, Vang0349s00130, Vang0372s00130, Vang03g00020, Vang03g01000, Vang03g02860, Vang03g04540, Vang03g04950, Vang03g06550, Vang03g06980, Vang03g12430,
Vang04g00670, Vang04g01790, Vang04g05890, Vang04g17100, Vang05g00120, Vang05g01850, Vang05g06750, Vang05g07480, Vang06g01120, Vang06g08110, Vang06g14470, Vang06g19910, Vang06g24590, Vang0733s00060, Vang0775s00030, Vang08g04970, Vang0945s00010, Vang09g01970, Vang09g08730, Vang10g01450, Vang10g06160, Vang11g04110, Vang11g13100, Vang11g13500
